MapMan bin: Cell cycle organisation > organelle division > plastid division > peptidoglycan system
Species: Oryza sativa ssp. indica
Database: MapMan bin assignment (PLAZA 5.0)
Identifier: 13.6.1.8
Parent bin: Cell cycle organisation > organelle division > plastid division
Child terms with annotated genes: Cell cycle organisation > organelle division > plastid division > peptidoglycan system > UDP-N-acetylmuramic acid pentapeptide formation (2); Cell cycle organisation > organelle division > plastid division > peptidoglycan system > GlcNAc:UDP-N-acetylmuramic acid pentapeptide-PP-undecaprenol formation (2)

Cell cycle organisation > organelle division > plastid division > peptidoglycan system > UDP-N-acetylmuramic acid pentapeptide formation (2):
- OsR498G0715007500.01
- OsR498G1019142000.01

Cell cycle organisation > organelle division > plastid division > peptidoglycan system > GlcNAc:UDP-N-acetylmuramic acid pentapeptide-PP-undecaprenol formation (2):
- OsR498G0100394100.01
- OsR498G0101118000.01
